Hydrogen sulfide biosynthesis in Pseudooceanicola lipolyticus

Class: Sulfur metabolism. Proteins placed by automatic annotation (unreviewed entries).

Sub-pathway: sulfite from sulfate
Step 1 of 3: sulfate adenylyltransferase (EC 2.7.7.4); adenylyl-sulfate kinase (EC 2.7.1.25). Genes: cysC (CVM52_17605, A0A2M8IXV3)
  sulfate + ATP + H(+) = adenosine 5'-phosphosulfate + diphosphate [RHEA:18133]
  adenosine 5'-phosphosulfate + ATP = 3'-phosphoadenylyl sulfate + ADP + H(+) [RHEA:24152]
